# Sulfur relay system - Owenweeksia hongkongensis
KEGG pathway oho04122
Organism: Owenweeksia hongkongensis (Prokaryotes > Bacteria > Bacteroidota > Owenweeksia)
Derived from the reference map by orthology, which does not show that the pathway is active here.
Class: Genetic Information Processing > Folding, sorting and degradation

Ubiquitin and ubiquitin-like proteins (Ubls) are signalling messengers that control many cellular functions, such as cell proliferation, apoptosis, and DNA repair. It is suggested that Ub-protein modification evolved from prokaryotic sulfurtransfer systems. Molybdenum cofactor (Moco) and thiamin are sulfur-containing cofactors whose biosynthesis includes a key sulfur transfer step that uses unique sulfur carrier proteins, MoaD and ThiS. Ubiquitin, MoaD, and ThiS are all structurally related proteins whose C-termini are activated through adenylation by homologous E1-like enzymes. s2T biosynthesis may share similar chemistry with Moco and thiamin synthesis. In Saccharomyces cerevisiae, Urm1 and Uba4 function as part of a ubl protein conjugation system, though they have sequence homology to bacterial sulfur-transfer enzymes and the ability to function in sulfur transfer.

Genes
* Oweho_1205: cysteine desulfurase family protein [K04487; EC 2.8.1.7]
* Oweho_0136: tRNA (5-methylaminomethyl-2-thiouridylate)-methyltransferase [K00566; EC 2.8.1.13]
